# Amino sugar and nucleotide sugar metabolism - Glycine soja (wild soybean)
KEGG pathway gsj00520
Organism: Glycine soja (wild soybean) (Eukaryotes > Plants > Eudicots > Pea family)
The steps and any description are KEGG's general ones. This genome's genes are matched to them by orthology.
Class: Metabolism > Glycan biosynthesis and metabolism

UDP-GlcNAc biosynthesis, eukaryotes, Fru-6P => UDP-GlcNAc (module M00892, complete in this genome)
1) D-Fructose 6-phosphate => D-Glucosamine 6-phosphate. L-Glutamine + D-Fructose 6-phosphate <=> L-Glutamate + D-Glucosamine 6-phosphate (R00768, EC 2.6.1.16). Catalysed by glutamine---fructose-6-phosphate transaminase (isomerizing): 114396644, 114425152.
2) D-Glucosamine 6-phosphate => N-Acetyl-D-glucosamine 6-phosphate. Acetyl-CoA + D-Glucosamine 6-phosphate <=> CoA + N-Acetyl-D-glucosamine 6-phosphate (R02058, EC 2.3.1.4). Catalysed by glucosamine-phosphate N-acetyltransferase: 114398981, 114407205, 114415966.
3) N-Acetyl-D-glucosamine 6-phosphate <=> N-Acetyl-alpha-D-glucosamine 1-phosphate (R08193, EC 5.4.2.3). Catalysed by phosphoacetylglucosamine mutase: 114401280, 114418638.
4) N-Acetyl-alpha-D-glucosamine 1-phosphate => UDP-N-acetyl-alpha-D-glucosamine. UTP + N-Acetyl-alpha-D-glucosamine 1-phosphate <=> Diphosphate + UDP-N-acetyl-alpha-D-glucosamine (R00416, EC 2.7.7.23). Catalysed by UDP-N-acetylglucosamine/UDP-N-acetylgalactosamine diphosphorylase: 114412685, 114421495.

UDP-Glc biosynthesis, Glc => UDP-Glc (module M00549, complete in this genome)
1) alpha-D-Glucose => alpha-D-Glucose 6-phosphate. ATP + alpha-D-Glucose <=> ADP + alpha-D-Glucose 6-phosphate (R01786, EC 2.7.1.1). Catalysed by hexokinase: 114374110, 114377610, 114378095, 114384663, 114394236, 114407656, 114407667, 114411602, 114413545, 114418864, 114421140, 114424667, 114425599.
2) alpha-D-Glucose 6-phosphate <=> D-Glucose 1-phosphate. D-Glucose 1-phosphate <=> alpha-D-Glucose 6-phosphate (R00959, EC 5.4.2.2). Catalysed by phosphoglucomutase: 114372035, 114413647, 114421208.
3) D-Glucose 1-phosphate <=> UDP-glucose. UTP + D-Glucose 1-phosphate <=> Diphosphate + UDP-glucose (R00289, EC 2.7.7.64, 2.7.7.9). Catalysed by UTP--glucose-1-phosphate uridylyltransferase: 114382719, 114383178, 114396233, 114397755, 114414402; UDP-sugar pyrophosphorylase: 114410378, 114415459.

UDP-Xyl/L-Ara biosynthesis, UDP-Glc => UDP-Xyl => UDP-L-Ala (module M00997, complete in this genome)
1) UDP-glucose => UDP-glucuronate. UDP-glucose + H2O + 2 NAD+ <=> UDP-glucuronate + 2 NADH + 2 H+ (R00286, EC 1.1.1.22). Catalysed by UDPglucose 6-dehydrogenase: 114382397, 114387222, 114392613, 114395932, 114400269, 114411818, 114411947, 114422691.
2) UDP-glucuronate => UDP-D-xylose. UDP-glucuronate <=> UDP-D-xylose + CO2 (R01384, EC 4.1.1.35). Catalysed by UDP-glucuronate decarboxylase: 114370017, 114371904, 114376112, 114377677, 114378856, 114379527, 114379528, 114382276, 114388504, 114392489, 114398045, 114407377, 114420078; UDP-apiose/xylose synthase: 114379821.
3) UDP-D-xylose <=> UDP-L-arabinose. UDP-L-arabinose <=> UDP-D-xylose (R01473, EC 5.1.3.5). Catalysed by UDP-arabinose 4-epimerase: 114367833, 114388195, 114413041, 114421801.

GDP-Man biosynthesis, Man => GDP-Man (module M01015, complete in this genome)
1) D-Mannose => D-Mannose 6-phosphate. ATP + D-Mannose <=> ADP + D-Mannose 6-phosphate (R01326, EC 2.7.1.1). Catalysed by hexokinase: 114374110, 114377610, 114378095, 114384663, 114394236, 114407656, 114407667, 114411602, 114413545, 114418864, 114421140, 114424667, 114425599.
2) D-Mannose 6-phosphate <=> D-Mannose 1-phosphate (R01818, EC 5.4.2.8). Catalysed by phosphomannomutase: 114395186, 114425242.
3) D-Mannose 1-phosphate <=> GDP-mannose. GTP + D-Mannose 1-phosphate <=> Diphosphate + GDP-mannose (R00885, EC 2.7.7.13). Catalysed by mannose-1-phosphate guanylyltransferase: 114382432, 114384850, 114396551, 114398607, 114400834, 114409787, 114416484.

UDP-L-Ara biosynthesis, L-Ala => UDP-L-Ala (module M00998, complete in this genome)
1) L-Arabinose => beta-L-Arabinose 1-phosphate. ATP + L-Arabinose <=> ADP + beta-L-Arabinose 1-phosphate (R01754, EC 2.7.1.46). Catalysed by L-arabinokinase: 114393671.
2) beta-L-Arabinose 1-phosphate <=> UDP-L-arabinose. UTP + beta-L-Arabinose 1-phosphate <=> Diphosphate + UDP-L-arabinose (R03077, EC 2.7.7.64). Catalysed by UDP-sugar pyrophosphorylase: 114410378, 114415459.

UDP-GlcA biosynthesis, myo-inositol => GlcA => UDP-GlcA (module M00994, complete in this genome)
1) myo-Inositol => D-Glucuronate. myo-Inositol + Oxygen <=> D-Glucuronate + H2O (R01184, EC 1.13.99.1). Catalysed by inositol oxygenase: 114407457, 114413528, 114417971, 114418886, 114422354.
2) D-Glucuronate => D-Glucuronate 1-phosphate. ATP + D-Glucuronate <=> ADP + D-Glucuronate 1-phosphate (R01476, EC 2.7.1.43). Catalysed by glucuronokinase: 114411638.
3) D-Glucuronate 1-phosphate <=> UDP-glucuronate. UTP + D-Glucuronate 1-phosphate <=> Diphosphate + UDP-glucuronate (R01381, EC 2.7.7.64). Catalysed by UDP-sugar pyrophosphorylase: 114410378, 114415459.

GDP-L-Fuc biosynthesis, L-Fuc => GDP-L-Fuc (module M01001, complete in this genome)
1) L-Fucose => L-Fucose 1-phosphate. ATP + L-Fucose <=> ADP + L-Fucose 1-phosphate (R03161, EC 2.7.1.52). Catalysed by fucokinase / fucose-1-phosphate guanylyltransferase: 114398035, 114407822.
2) L-Fucose 1-phosphate <=> GDP-L-fucose. GTP + L-Fucose 1-phosphate <=> Diphosphate + GDP-L-fucose (R01951, EC 2.7.7.30). Catalysed by fucokinase / fucose-1-phosphate guanylyltransferase: 114398035, 114407822.

Further reactions
N-Acetyl-alpha-D-galactosamine 1-phosphate <=> UDP-N-acetyl-D-galactosamine. UTP + N-Acetyl-alpha-D-galactosamine 1-phosphate <=> Diphosphate + UDP-N-acetyl-D-galactosamine (R10183, EC 2.7.7.83). Catalysed by UDP-N-acetylglucosamine/UDP-N-acetylgalactosamine diphosphorylase: 114412685, 114421495.
N-Acetyl-D-glucosamine => N-Acetyl-D-glucosamine 6-phosphate. ATP + N-Acetyl-D-glucosamine <=> ADP + N-Acetyl-D-glucosamine 6-phosphate (R01201, EC 2.7.1.59). Catalysed by N-acetylglucosamine kinase: 114401451.
D-Fructose 6-phosphate <=> D-Mannose 6-phosphate. D-Mannose 6-phosphate <=> D-Fructose 6-phosphate (R00772, EC 5.3.1.8). Catalysed by mannose-6-phosphate isomerase: 114381945, 114396828, 114398560, 114398564, 114423846.
alpha-D-Galactose 1-phosphate <=> UDP-alpha-D-galactose. UDP-glucose + alpha-D-Galactose 1-phosphate <=> D-Glucose 1-phosphate + UDP-alpha-D-galactose (R00955, EC 2.7.7.12). Catalysed by UDPglucose--hexose-1-phosphate uridylyltransferase: 114391194.
UDP-glucuronate <=> UDP-D-galacturonate (R01385, EC 5.1.3.6). Catalysed by UDP-glucuronate 4-epimerase: 114382142, 114393126, 114393853, 114394841, 114396477, 114405888, 114412094, 114412882, 114417336, 114422698, 114425065.
UDP-glucose <=> UDP-alpha-D-galactose (R00291, EC 5.1.3.2). Catalysed by UDP-glucose 4-epimerase: 114377424, 114413349, 114413456, 114420274, 114422206, 114422968, 114425492.
Chitin => N-Acetyl-D-glucosamine. Chitin + H2O <=> N-Acetyl-D-glucosamine + Chitin (R01206, EC 3.2.1.14). Catalysed by chitinase: 114366924, 114369592, 114370918, 114374182, 114374207, 114375608, 114379380, 114379456, 114387940, 114391285, 114391786, 114392794, 114392993, 114395725, 114395876, 114396000, 114399707, 114402509, 114402719, 114404097, 114407773, 114411834, 114412287, 114419377, 114419378, 114424684; basic endochitinase B: 114381093, 114389476, 114419319.
D-Glucosamine => D-Glucosamine 6-phosphate. ATP + D-Glucosamine <=> ADP + D-Glucosamine 6-phosphate (R01961, EC 2.7.1.1). Catalysed by hexokinase: 114374110, 114377610, 114378095, 114384663, 114394236, 114407656, 114407667, 114411602, 114413545, 114418864, 114421140, 114424667, 114425599.
Chitin => Chitobiose. Chitin + H2O <=> Chitobiose + Chitin (R02334, EC 3.2.1.14). Catalysed by chitinase: 114366924, 114369592, 114370918, 114374182, 114374207, 114375608, 114379380, 114379456, 114387940, 114391285, 114391786, 114392794, 114392993, 114395725, 114395876, 114396000, 114399707, 114402509, 114402719, 114404097, 114407773, 114411834, 114412287, 114419377, 114419378, 114424684; basic endochitinase B: 114381093, 114389476, 114419319.
Chitobiose => N-Acetyl-D-glucosamine. Chitobiose + H2O <=> 2 N-Acetyl-D-glucosamine (R00022, EC 3.2.1.52). Catalysed by hexosaminidase: 114369320, 114385448, 114396574, 114401546, 114422031, 114423047.
alpha-D-Glucose 6-phosphate <=> beta-D-Fructose 6-phosphate (R02740, EC 5.3.1.9). Catalysed by glucose-6-phosphate isomerase: 114395316, 114400773, 114408646, 114409196, 114414100, 114415233.
alpha-D-Glucose 6-phosphate <=> D-Fructose 6-phosphate (R13199, EC 5.3.1.9). Catalysed by glucose-6-phosphate isomerase: 114395316, 114400773, 114408646, 114409196, 114414100, 114415233.
D-Glucose 1-phosphate <=> ADP-glucose. ATP + D-Glucose 1-phosphate <=> Diphosphate + ADP-glucose (R00948, EC 2.7.7.27). Catalysed by glucose-1-phosphate adenylyltransferase: 114377458, 114380557, 114384500, 114384785, 114391767, 114393768, 114399696, 114403463, 114407493, 114408459, 114408630, 114414478, 114414641, 114420151.
UDP-glucose => UDP-6-sulfoquinovose. UDP-glucose + Sulfite <=> UDP-6-sulfoquinovose + H2O (R05775, EC 3.13.1.1). Catalysed by UDP-sulfoquinovose synthase: 114400146, 114406665.
UDP-glucuronate => UDP-apiose. UDP-glucuronate <=> UDP-apiose + CO2 (R01386). Catalysed by UDP-apiose/xylose synthase: 114379821.
UDP-D-xylose => 1,4-beta-D-Xylan. UDP-D-xylose + 1,4-beta-D-Xylan <=> UDP + 1,4-beta-D-Xylan (R03928, EC 2.4.2.24). Catalysed by 1,4-beta-D-xylan synthase: 114400400, 114407405.
1,4-beta-D-Xylan => D-Xylose. D-Xylose + 1,4-beta-D-Xylan <=> 1,4-beta-D-Xylan + H2O (R01433, EC 3.2.1.37). Catalysed by xylan 1,4-beta-xylosidase: 114386643, 114403437, 114421420, 114422207.
UDP-L-arabinose <=> UDP-L-arabinofuranose (R09009, EC 5.4.99.30). Catalysed by reversibly glycosylated polypeptide / UDP-arabinopyranose mutase: 114381440, 114387665, 114396556, 114396763, 114399212, 114409652, 114412276, 114416640, 114422744, 114425177.
Arabinan => L-Arabinose. Arabinan + H2O <=> Arabinan + L-Arabinose (R01762, EC 3.2.1.55). Catalysed by alpha-L-arabinofuranosidase: 114398809, 114400035, 114400827, 114405211, 114405601, 114405602, 114406576.
GDP-mannose <=> GDP-L-galactose (R00889, EC 5.1.3.18). Catalysed by GDP-D-mannose 3', 5'-epimerase: 114371997, 114398160, 114400533, 114403164, 114407699.
GDP-mannose <=> GDP-L-gulose (R07672, EC 5.1.3.18). Catalysed by GDP-D-mannose 3', 5'-epimerase: 114371997, 114398160, 114400533, 114403164, 114407699.
alpha-D-Galactose 1-phosphate <=> UDP-alpha-D-galactose. UTP + alpha-D-Galactose 1-phosphate <=> Diphosphate + UDP-alpha-D-galactose (R00502, EC 2.7.7.64). Catalysed by UDP-sugar pyrophosphorylase: 114410378, 114415459.
UDP-D-galacturonate => Pectin. n UDP-D-galacturonate <=> n UDP + Pectin (R05191, EC 2.4.1.43). Catalysed by alpha-1,4-galacturonosyltransferase: 114367839, 114372474, 114376565, 114379874, 114382552, 114388200, 114389492, 114392324, 114393133, 114394447, 114395777, 114396375, 114399920, 114399979, 114405824, 114406897, 114409648, 114411632, 114411780, 114416642, 114418517, 114420258, 114423704, 114425263, 114425283.
D-Fructose => D-Fructose 6-phosphate. ATP + D-Fructose <=> ADP + D-Fructose 6-phosphate (R00760, EC 2.7.1.1, 2.7.1.4). Catalysed by hexokinase: 114374110, 114377610, 114378095, 114384663, 114394236, 114407656, 114407667, 114411602, 114413545, 114418864, 114421140, 114424667, 114425599; fructokinase: 114366818, 114367649, 114369426, 114369880, 114373710, 114375763, 114378335, 114388667, 114389079, 114397407, 114398267, 114401704, 114403387.
alpha-D-Xylose 1-phosphate <=> UDP-D-xylose. UTP + alpha-D-Xylose 1-phosphate <=> Diphosphate + UDP-D-xylose (R01471, EC 2.7.7.64). Catalysed by UDP-sugar pyrophosphorylase: 114410378, 114415459.
N-Acetyl-D-galactosamine => N-Acetyl-alpha-D-galactosamine 1-phosphate. N-Acetyl-D-galactosamine + ATP <=> N-Acetyl-alpha-D-galactosamine 1-phosphate + ADP (R08967, EC 2.7.1.157). Catalysed by N-acetylgalactosamine kinase: 114393733, 114419948, 114424258.

Modules complete in this genome
UDP-Glc biosynthesis, Glc => UDP-Glc (M00549)
UDP-GlcNAc biosynthesis, eukaryotes, Fru-6P => UDP-GlcNAc (M00892)
UDP-L-Ara biosynthesis, L-Ala => UDP-L-Ala (M00998)
UDP-Xyl/L-Ara biosynthesis, UDP-Glc => UDP-Xyl => UDP-L-Ala (M00997)
UDP-GlcA/GalA biosynthesis, UDP-Glc => UDP-GlcA => UDP-GalA (M00999)
UDP-GlcA biosynthesis, myo-inositol => GlcA => UDP-GlcA (M00994)
UDP-GlcNAc biosynthesis, GlcNAc => UDP-GlcNAc (M01003)
GDP-Man biosynthesis, Man => GDP-Man (M01015)
GDP-L-Fuc biosynthesis, L-Fuc => GDP-L-Fuc (M01001)
GDP-Man biosynthesis, Fru-6P => GDP-Man (M01000)
